Organism: Asparagus officinalis
Source: MapMan bin assignment (PLAZA 5.0)

Genes assigned to this bin (1):
- evm.TU.AsparagusV1_09.1111.V1.1

MapMan bin: Chromatin organisation > nucleosome remodeling > ISWI chromatin remodeling complexes > ISWI-CRA complex > component FHA
Identifier: 12.4.2.3.3
Parent bin: Chromatin organisation > nucleosome remodeling > ISWI chromatin remodeling complexes > ISWI-CRA complex
